Phototransduction - fly - Trematomus bernacchii (emerald rockcod)
KEGG pathway tben04745
Organism: Trematomus bernacchii (emerald rockcod) (Eukaryotes > Animals > Fishes > other Teleostei)
Projected from a reference pathway through KEGG orthologs, so not all of it need apply to this organism.
Class: Organismal Systems > Sensory system

Interactions and regulation (reference wiring, genes placed by orthology):
Key: -> activation, -| inhibition, => induced expression, =| repressed expression, --- binding, -+- dissociation, ..> indirect effect, -/- lost interaction, ... state change.
calm3a group (calm3a, calm2a, calm1a, 117470640 [CALM], 117471584 [CALM], 117489638 [CALM], 117498375 [CALM]) --- myo3b/myo3a
myo3b/myo3a --- actb1 group (actb1, 117472993 [ACTB_G1], 117492174 [ACTB_G1], 117492175 [ACTB_G1])
gna11b group (gna11b, gng13a, gng13b, 117472621 [GNAQ], 117478802 [GNAQ], 117495380 [GNAQ]) -> plcb2 group (plcb2, plcb3, plcb1l, 117487187 [PLCB], 117498340 [PLCB])
plcb2 group -> Diacylglycerol; D-myo-Inositol 1,4,5-trisphosphate
Diacylglycerol -> prkcaa/si:ch73-374l24.1
prkcaa/si:ch73-374l24.1 -> trpc4b/117490731 [TRPC4] (phosphorylation)
D-myo-Inositol 1,4,5-trisphosphate -> itpr1b/117489538 [ITPR1]
Arachidonate -> trpc4b/117490731 [TRPC4]
Calcium cation -> prkcaa/si:ch73-374l24.1
Calcium cation --- calm3a group
Calcium cation ..> trpc4b/117490731 [TRPC4]

Genes:
117474950: beta-adrenergic receptor kinase 2-like [K00910; EC 2.7.11.15]
grk3 (117497082): beta-adrenergic receptor kinase 2 [K00910; EC 2.7.11.15]
calm3a (117470307): calmodulin 3a (phosphorylase kinase, delta) isoform X1 [K02183]
117470640: calmodulin-like protein 4 [K02183]
117471584: calmodulin-like protein 4 [K02183]
calm2a (117476230): calmodulin 2a (phosphorylase kinase, delta) [K02183]
calm1a (117486732): calmodulin-1a [K02183]
117489638: LOW QUALITY PROTEIN: calglandulin-like [K02183]
117498375: calmodulin-1 [K02183]
prkcaa (117474546): protein kinase C, alpha, a [K02677; EC 2.7.11.13]
si:ch73-374l24.1 (117492635): protein kinase C alpha type isoform X1 [K02677; EC 2.7.11.13]
camk2b1 (117472565): calcium/calmodulin-dependent protein kinase (CaM kinase) II beta 1 isoform X1 [K04515; EC 2.7.11.17]
117474663: calcium/calmodulin-dependent protein kinase type II delta 2 chain isoform X1 [K04515; EC 2.7.11.17]
camk2b2 (117476681): calcium/calmodulin-dependent protein kinase type II subunit beta isoform X1 [K04515; EC 2.7.11.17]
camk2d1 (117482714): calcium/calmodulin-dependent protein kinase type II delta 1 chain isoform X1 [K04515; EC 2.7.11.17]
camk2a (117490694): calcium/calmodulin-dependent protein kinase type II subunit alpha isoform X1 [K04515; EC 2.7.11.17]
camk2g2 (117499917): calcium/calmodulin-dependent protein kinase type II subunit gamma isoform X1 [K04515; EC 2.7.11.17]
gng13a (117481662): guanine nucleotide-binding protein G(I)/G(S)/G(O) subunit gamma-13 [K04547]
gng13b (117492018): guanine nucleotide-binding protein G(I)/G(S)/G(O) subunit gamma-13 [K04547]
117472621: guanine nucleotide-binding protein G(q) subunit alpha [K04634]
gna11b (117478023): guanine nucleotide-binding protein subunit alpha-11b isoform X1 [K04634]
117478802: guanine nucleotide-binding protein G(q) subunit alpha-like [K04634]
117495380: guanine nucleotide-binding protein subunit alpha-11 isoform X1 [K04634]
itpr1b (117475423): inositol 1,4,5-trisphosphate receptor type 1 isoform X1 [K04958]
117489538: inositol 1,4,5-triphosphate receptor type 1 [K04958]
trpc4b (117468850): transient receptor potential cation channel subfamily C member 4 [K04967]
117490731: transient receptor potential cation channel subfamily C member 4 [K04967]
117472993: actin beta/gamma 1 [K05692]
actb1 (117481558): LOW QUALITY PROTEIN: actin, cytoplasmic 1 [K05692]
117492174: actin, cytoplasmic 1 [K05692]
117492175: actin, cytoplasmic 1-like [K05692]
plcb2 (117478554): 1-phosphatidylinositol 4,5-bisphosphate phosphodiesterase beta-2 isoform X1 [K05858; EC 3.1.4.11]
117487187: 1-phosphatidylinositol 4,5-bisphosphate phosphodiesterase beta-1-like [K05858; EC 3.1.4.11]
plcb3 (117487814): 1-phosphatidylinositol 4,5-bisphosphate phosphodiesterase beta-3 isoform X1 [K05858; EC 3.1.4.11]
117498340: 1-phosphatidylinositol 4,5-bisphosphate phosphodiesterase beta-4-like isoform X1 [K05858; EC 3.1.4.11]
plcb1l (117498362): 1-phosphatidylinositol 4,5-bisphosphate phosphodiesterase beta-1 isoform X1 [K05858; EC 3.1.4.11]
myo3b (117481294): myosin-IIIb [K08834; EC 2.7.11.1]
myo3a (117497963): myosin-IIIa [K08834; EC 2.7.11.1]
dagla (117471364): sn1-specific diacylglycerol lipase alpha isoform X1 [K13806; EC 3.1.1.116]
daglb (117484673): sn1-specific diacylglycerol lipase beta [K13806; EC 3.1.1.116]
ppef1 (117471257): serine/threonine-protein phosphatase with EF-hands 1 [K13807; EC 3.1.3.16]
117472584: serine/threonine-protein phosphatase with EF-hands 2-like isoform X1 [K13807; EC 3.1.3.16]
117476643: LOW QUALITY PROTEIN: serine/threonine-protein phosphatase with EF-hands 2-like [K13807; EC 3.1.3.16]
